Transport, extracellular in Intestinibacillus massiliensis type strain Marseille P3216
Subsystem of EMBL GEMs Intestinibacillus massiliensis type strain Marseille P3216, a genome-scale metabolic model of Intestinibacillus massiliensis type strain Marseille P3216. It holds 26 reactions and 8 genes.
The model file names no subsystems; reactions are grouped by the subsystem or pathway that their identifiers have in BiGG, VMH, KEGG or MetaCyc, so a group may be only a fragment of its pathway.

- Acetoacetate [extracellular space] + H+ [extracellular space] <=> Acetoacetate [cytosol] + H+ [cytosol]. Acetoacetate transport via proton symport, no gene assigned.
- Acetaldehyde [extracellular space] <=> Acetaldehyde [cytosol]. Acetaldehyde reversible transport, spontaneous (no gene).
- L-Alanine [extracellular space] + H+ [extracellular space] <=> L-Alanine [cytosol] + H+ [cytosol]. L alanine reversible transport via proton symport, encoded by WP_087066570.1.
- L-Alanine [extracellular space] + Sodium [extracellular space] => L-Alanine [cytosol] + Sodium [cytosol]. Alanine-Sodium symporter, encoded by WP_087066046.1 or WP_087066570.1.
- D Arabinose [extracellular space] <=> D Arabinose [cytosol]. D arabinose reversible transport, no gene assigned.
- Butyrate (n-C4:0) [extracellular space] + H+ [extracellular space] <=> Butyrate (n-C4:0) [cytosol] + H+ [cytosol]. Butyrate transport via proton symport, reversible, no gene assigned.
- Benzoate [extracellular space] <=> Benzoate [cytosol]. Benzoate transport (diffusion), spontaneous (no gene).
- 1,5-Diaminopentane [cytosol] + H+ [extracellular space] + L-Lysine [extracellular space] => H+ [cytosol] + L-Lysine [cytosol] + 1,5-Diaminopentane [extracellular space]. Lysine/Cadaverine antiporter, no gene assigned.
- CO2 [extracellular space] <=> CO2 [cytosol]. CO2 transporter via diffusion, spontaneous (no gene).
- Ethanolamine [extracellular space] <=> Ethanolamine [cytosol]. Ethanolamine transport via diffusion  extracellular, no gene assigned.
- Glycine [extracellular space] + H+ [extracellular space] <=> Glycine [cytosol] + H+ [cytosol]. Glycine reversible transport via proton symport, encoded by WP_087066570.1.
- Guanine [extracellular space] + H+ [extracellular space] => Guanine [cytosol] + H+ [cytosol]. Guanine reversible transport via proton symport, encoded by WP_087066656.1.
- H2O [extracellular space] <=> H2O [cytosol]. H2O transport via diffusion, spontaneous (no gene).
- Hydrogen sulfide [extracellular space] <=> Hydrogen sulfide [cytosol]. H2St, spontaneous (no gene).
- H+ [extracellular space] + Hypoxanthine [extracellular space] => H+ [cytosol] + Hypoxanthine [cytosol]. Hypoxanthine reversible transport via proton symport, encoded by WP_087066656.1.
- H+ [extracellular space] + Potassium [extracellular space] => H+ [cytosol] + Potassium [cytosol]. Potassium reversible transport  via proton symport, encoded by WP_087065261.1 or (WP_087065261.1 and WP_087065262.1).
- Sodium [cytosol] + H+ [extracellular space] => H+ [cytosol] + Sodium [extracellular space]. Sodium proton antiporter  HNA is 11, encoded by WP_087065577.1.
- Nicotinamide [extracellular space] => Nicotinamide [cytosol]. Nicotinamide acid uptake, no gene assigned.
- Ammonium [extracellular space] <=> Ammonium [cytosol]. Ammonia reversible transport, encoded by WP_087065617.1 (can also be spontaneous).
- O2 [extracellular space] <=> O2 [cytosol]. O2 transport  diffusion, spontaneous (no gene).
- H+ [extracellular space] + L-Proline [extracellular space] <=> H+ [cytosol] + L-Proline [cytosol]. L proline reversible transport via proton symport, encoded by WP_087066791.1.
- Sodium [extracellular space] + L-Proline [extracellular space] => Sodium [cytosol] + L-Proline [cytosol]. Na+/Proline-L symporter, encoded by WP_087066791.1.
- Spermidine [cytosol] + H+ [extracellular space] => H+ [cytosol] + Spermidine [extracellular space]. Spermidine transport out via proton antiport, no gene assigned.
- H+ [extracellular space] + Thiamin [extracellular space] => H+ [cytosol] + Thiamin [cytosol]. Thiamine transport in via proton symport, no gene assigned.
- Urea [extracellular space] <=> Urea [cytosol]. Urea transport via facilitate diffusion, no gene assigned.
- H+ [extracellular space] + Xanthosine [extracellular space] <=> H+ [cytosol] + Xanthosine [cytosol]. Xanthosine transport in via proton symport, no gene assigned.